Chloroalkane and chloroalkene degradation - Vibrio diabolicus
KEGG pathway vdb00625
Organism: Vibrio diabolicus (Prokaryotes > Bacteria > other Gammaproteobacteria > Vibrio)
Genes are placed on KEGG's reference pathway by orthology. The organism may not use every step.
Class: Metabolism > Xenobiotics biodegradation and metabolism

[Reactions]
* Chloroacetaldehyde => Chloroacetic acid. Chloroacetaldehyde + NAD+ + H2O <=> Chloroacetic acid + NADH + H+ (R05286, EC 1.2.1.3). Catalysed by aldehyde dehydrogenase (NAD+): AL552_01520.
* trans-3-Chloro-2-propene-1-ol => trans-3-Chloroallyl aldehyde. trans-3-Chloro-2-propene-1-ol + NAD+ <=> trans-3-Chloroallyl aldehyde + NADH + H+ (R05233, EC 1.1.1.1). Catalysed by S-(hydroxymethyl)glutathione dehydrogenase / alcohol dehydrogenase: AL552_02870; acetaldehyde dehydrogenase / alcohol dehydrogenase: AL552_19245; alcohol dehydrogenase: AL552_00595.
* trans-3-Chloroallyl aldehyde => trans-3-Chloroacrylic acid. trans-3-Chloroallyl aldehyde + H2O <=> trans-3-Chloroacrylic acid + 2 H+ (R05237, EC 1.2.1.3). Catalysed by aldehyde dehydrogenase (NAD+): AL552_01520.
* cis-3-Chloro-2-propene-1-ol => cis-3-Chloroallyl aldehyde. cis-3-Chloro-2-propene-1-ol + NAD+ <=> cis-3-Chloroallyl aldehyde + NADH + H+ (R05234, EC 1.1.1.1). Catalysed by S-(hydroxymethyl)glutathione dehydrogenase / alcohol dehydrogenase: AL552_02870; acetaldehyde dehydrogenase / alcohol dehydrogenase: AL552_19245; alcohol dehydrogenase: AL552_00595.
* cis-3-Chloroallyl aldehyde => cis-3-Chloroacrylic acid. cis-3-Chloroallyl aldehyde + H2O <=> cis-3-Chloroacrylic acid + 2 H+ (R05238, EC 1.2.1.3). Catalysed by aldehyde dehydrogenase (NAD+): AL552_01520.
